Pyrimidine degradation in Riemerella anatipestifer RA-CH-1

Genome GCF_000295655.1 (Bacteroidota); 5 of 7 orthologous groups present.

- PncA, Ureidoacrylate amidohydrolase (COG1335; EC 3.5.1.110): B739_RS08565 (WP_014938599.1, 201 aa), B739_RS10335 (WP_014938928.1, 188 aa)
  (1) (Z)-3-ureidoacrylate + H2O + H(+) = (Z)-3-aminoacrylate + NH4(+) + CO2. (2) (Z)-2-methylureidoacrylate + H2O + H(+) = (Z)-2-methylaminoacrylate + NH4(+) + CO2
- RidA, Enamine deaminase RidA (COG0251; EC 3.5.99.10): B739_RS04890 (WP_014937958.1, 126 aa)
  (1) 2-iminobutanoate + H2O = 2-oxobutanoate + NH4(+). (2) 2-iminopropanoate + H2O = pyruvate + NH4(+)
- NfnB, Malonic semialdehyde reductase (COG0778; EC 1.1.1.298): B739_RS02940 (WP_014937631.1, 210 aa)
  3-hydroxypropanoate + NADP(+) = 3-oxopropanoate + NADPH + H(+)
- YdfG, 3-hydroxy acid dehydrogenase (COG4221; 1.1.1.298;EC 1.1.1.381): B739_RS02130 (WP_014937493.1, 249 aa), B739_RS10630 (WP_014938982.1, 239 aa)
  3-hydroxypropanoate + NADP(+) = 3-oxopropanoate + NADPH + H(+); L-allo-threonine + NADP(+) = aminoacetone + CO2 + NADPH
- RutF, NADH-flavin reductase (COG1853; EC 1.5.1.42): B739_RS01105 (WP_014937316.1, 273 aa)
  FMNH2 + NAD(+) = FMN + NADH + 2 H(+)
Not found in this genome: SsuD (COG2141), UraA (COG2233)
